Organism: Aromatoleum aromaticum EbN1, genome GCF_000025965.1 (Betaproteobacteria); 1 of 2 orthologous groups of one pathway present.

- AsnB, Asparagine synthetase B (glutamine-hydrolyzing) (COG0367; EC 6.3.5.4): EBN1_RS11990 (WP_011238224.1, 642 aa), EBN1_RS12000 (WP_011238226.1, 642 aa), EBN1_RS12050 (WP_241762724.1, 629 aa), EBN1_RS12140 (WP_011238253.1, 471 aa), EBN1_RS14890 (WP_011238796.1, 590 aa)
  L-aspartate + L-glutamine + ATP + H2O = L-asparagine + L-glutamate + AMP + diphosphate + H(+)
Not found in this genome: AsnA (COG2502)

Pathway or system: Asparagine biosynthesis.
